# Teichoic acid biosynthesis - Gemmata sp. SH-PL17
KEGG pathway ges00552
Organism: Gemmata sp. SH-PL17 (Prokaryotes > Bacteria > Planctomycetota > Gemmata)
The steps and any description are KEGG's general ones. This genome's genes are matched to them by orthology.
Class: Metabolism > Glycan biosynthesis and metabolism

[Reactions]
  di-trans,poly-cis-Undecaprenyl diphosphate => di-trans,poly-cis-Undecaprenyl phosphate. di-trans,poly-cis-Undecaprenyl diphosphate + H2O <=> di-trans,poly-cis-Undecaprenyl phosphate + Orthophosphate (R05627, EC 3.6.1.27). Catalysed by undecaprenyl-diphosphatase: uppP (VT84_38360).
